Pantothenate and CoA biosynthesis in Chlorella ohadii
Subsystem of Chlorella Ohadii GEM (fayazsoleymani/c_ohadii_GEM), a genome-scale metabolic model of Chlorella ohadii. It holds 3 reactions and 4 genes.
The model file names no subsystems; reactions are grouped by the subsystem or pathway that their identifiers have in BiGG, VMH, KEGG or MetaCyc, so a group may be only a fragment of its pathway.

reaction | equation | compartment | EC | gene rule | PMID
PANTETHEINE-KINASE-RXN: pantetheine kinase | pantetheine + ATP → 4'-phosphopantetheine + H+ + ADP | cytoplasm | 2.7.1.34 | KAI7844383.1 | -
R04391: ATP:pantothenate 4'-phosphotransferase | N-[(R)-pantothenoyl]-L-cysteine + ATP → (R)-4'-phosphopantothenoyl-L-cysteine + ADP | cytoplasm | - | KAI7844383.1 | -
R00006_r: pyruvate:pyruvate acetaldehydetransferase (decarboxylating); | 2 pyruvate → 2-Acetolactate + CO2 | chloroplast | - | KAI7837666.1 and KAI7837667.1 and KAI7844557.1 | -

Genes: KAI7844383.1, KAI7837666.1, KAI7837667.1, KAI7844557.1